Coenzyme metabolism
Lotus japonicus, MapMan bin assignment (MapMan store resource 543)

Identifier: 7
Child terms with annotated genes: Coenzyme metabolism > molybdenum cofactor biosynthesis (8); Coenzyme metabolism > FMN/FAD biosynthesis (14); Coenzyme metabolism > iron-sulfur cluster assembly machinery (48); Coenzyme metabolism > tetrapyrrole biosynthesis (28); Coenzyme metabolism > chlorophyll metabolism (30); Coenzyme metabolism > phylloquinone biosynthesis (8); Coenzyme metabolism > lipoic acid biosynthesis (2); Coenzyme metabolism > thiamine pyrophosphate biosynthesis (9); Coenzyme metabolism > S-adenosyl methionine (SAM) cycle (9); Coenzyme metabolism > coenzyme A biosynthesis (12); Coenzyme metabolism > tetrahydrofolate metabolism (30); Coenzyme metabolism > biotin biosynthesis (5); Coenzyme metabolism > pyridoxalphosphate biosynthesis (3); Coenzyme metabolism > prenylquinone biosynthesis (19); Coenzyme metabolism > NAD/NADP biosynthesis (22)

Coenzyme metabolism > molybdenum cofactor biosynthesis (8):
lotjagi3g1v0054500, lotjagi6g1v0177300, lotjagi1g1v0059300, lotjagi6g1v0186100, lotjagi5g1v0353300, lotjagi3g1v0127600, lotjagi1g1v0025600, lotjagi3g1v0328000

Coenzyme metabolism > FMN/FAD biosynthesis (14):
lotjagi1g1v0764100 lotjagi3g1v0454500 lotjagi4g1v0038000 lotjagi4g1v0425800 lotjagi4g1v0049600 lotjagi1g1v0726600 lotjagi3g1v0279800 lotjagi1g1v0486000 lotjagi6g1v0350800 lotjagi4g1v0298300 lotjagi4g1v0345400 lotjagi1g1v0483700 lotjagi4g1v0020700 lotjagi2g1v0434200

Coenzyme metabolism > iron-sulfur cluster assembly machinery (48):
- lotjagi2g1v0181300
- lotjagi2g1v0390300
- lotjagi1g1v0551300
- lotjagi4g1v0041900
- lotjagi3g1v0389100
- lotjagi1g1v0741100
- lotjagi3g1v0359300
- lotjagi4g1v0404000_lc
- lotjagi2g1v0415600
- lotjagi1g1v0689900
- lotjagi5g1v0360000
- lotjagi6g1v0000100
- lotjagi4g1v0233000
- lotjagi1g1v0179700
- lotjagi3g1v0012000
- lotjagi4g1v0055300
- lotjagi5g1v0068200
- lotjagi4g1v0007600
- lotjagi1g1v0676300
- lotjagi4g1v0447700
- lotjagi1g1v0448900
- lotjagi1g1v0103400
- lotjagi4g1v0388400
- lotjagi6g1v0240400
- lotjagi3g1v0526700
- lotjagi4g1v0345600
- lotjagi2g1v0412800
- lotjagi3g1v0194300
- lotjagi1g1v0676000
- lotjagi1g1v0202000
- lotjagi4g1v0245500
- lotjagi6g1v0275200
- lotjagi1g1v0483500
- lotjagi1g1v0327200
- lotjagi2g1v0212500
- lotjagi5g1v0177300_lc
- lotjagi6g1v0347600
- lotjagi4g1v0320900
- lotjagi4g1v0451800
- lotjagi1g1v0757300
- lotjagi1g1v0675900
- lotjagi5g1v0107400
- lotjagi2g1v0338300
- lotjagi2g1v0158700
- lotjagi1g1v0649700
- lotjagi4g1v0439800
- lotjagi1g1v0120400
- lotjagi2g1v0426800

Coenzyme metabolism > tetrapyrrole biosynthesis (28):
lotjagi1g1v0003900, lotjagi1g1v0010300, lotjagi1g1v0132500, lotjagi1g1v0199700, lotjagi1g1v0234800, lotjagi1g1v0262300, lotjagi1g1v0328100, lotjagi1g1v0352800, lotjagi1g1v0366200, lotjagi1g1v0414000, lotjagi1g1v0557700, lotjagi1g1v0643200, lotjagi2g1v0243400, lotjagi2g1v0305200, lotjagi2g1v0443900, lotjagi3g1v0025400, lotjagi3g1v0075100, lotjagi3g1v0125200, lotjagi3g1v0343800_lc, lotjagi3g1v0411600, lotjagi4g1v0042400, lotjagi4g1v0340300, lotjagi4g1v0415800, lotjagi5g1v0022300, lotjagi5g1v0025400,
lotjagi5g1v0237400, lotjagi6g1v0043700, lotjagi6g1v0083500

Coenzyme metabolism > chlorophyll metabolism (30):
- lotjagi2g1v0443300
- lotjagi6g1v0325200
- lotjagi1g1v0020400
- lotjagi2g1v0217300
- lotjagi4g1v0249700
- lotjagi6g1v0011300
- lotjagi4g1v0260600
- lotjagi1g1v0270500
- lotjagi4g1v0422000
- lotjagi1g1v0057100
- lotjagi1g1v0654900
- lotjagi1g1v0673100
- lotjagi6g1v0046300
- lotjagi4g1v0217600
- lotjagi1g1v0443300
- lotjagi5g1v0022200
- lotjagi3g1v0498300
- lotjagi1g1v0019900
- lotjagi3g1v0117700
- lotjagi2g1v0429900
- lotjagi2g1v0414300
- lotjagi2g1v0203000
- lotjagi3g1v0049700
- lotjagi3g1v0302700_lc
- lotjagi6g1v0002400
- lotjagi1g1v0159200
- lotjagi3g1v0076400
- lotjagi6g1v0306300
- lotjagi5g1v0195700
- lotjagi4g1v0125100

Coenzyme metabolism > phylloquinone biosynthesis (8):
- lotjagi4g1v0167500
- lotjagi6g1v0218200
- lotjagi3g1v0304300
- lotjagi3g1v0226900
- lotjagi4g1v0153600
- lotjagi2g1v0323100
- lotjagi4g1v0037300
- lotjagi6g1v0270700

Coenzyme metabolism > lipoic acid biosynthesis (2):
lotjagi5g1v0321900, lotjagi3g1v0441800

Coenzyme metabolism > thiamine pyrophosphate biosynthesis (9):
- lotjagi1g1v0489200
- lotjagi6g1v0012200
- lotjagi6g1v0361800
- lotjagi1g1v0766000
- lotjagi4g1v0342500
- lotjagi3g1v0149500
- lotjagi6g1v0248600
- lotjagi5g1v0210500
- lotjagi5g1v0317600

Coenzyme metabolism > S-adenosyl methionine (SAM) cycle (9):
lotjagi4g1v0312800, lotjagi4g1v0371500, lotjagi1g1v0755600, lotjagi1g1v0750500, lotjagi1g1v0118800, lotjagi6g1v0216300, lotjagi0g1v0002200, lotjagi1g1v0688300, lotjagi6g1v0040900

Coenzyme metabolism > coenzyme A biosynthesis (12):
lotjagi1g1v0179800 lotjagi1g1v0248600 lotjagi1g1v0315000 lotjagi1g1v0465400 lotjagi1g1v0547900 lotjagi1g1v0681600_lc lotjagi1g1v0766500 lotjagi2g1v0388500 lotjagi4g1v0167300 lotjagi4g1v0234000 lotjagi5g1v0035000 lotjagi6g1v0291700_lc

Coenzyme metabolism > tetrahydrofolate metabolism (30):
lotjagi3g1v0156200, lotjagi6g1v0066300, lotjagi4g1v0202000, lotjagi5g1v0275400, lotjagi1g1v0591900_lc, lotjagi2g1v0128300, lotjagi6g1v0152300_lc, lotjagi1g1v0649600, lotjagi1g1v0766400, lotjagi3g1v0053700, lotjagi1g1v0086300, lotjagi1g1v0716500, lotjagi1g1v0472300, lotjagi1g1v0252100, lotjagi2g1v0283400, lotjagi1g1v0186100, lotjagi5g1v0134600, lotjagi6g1v0355500_lc, lotjagi6g1v0152400_lc, lotjagi5g1v0361000, lotjagi2g1v0292900, lotjagi1g1v0441900, lotjagi3g1v0262100, lotjagi3g1v0510900, lotjagi3g1v0087600,
lotjagi1g1v0565200, lotjagi6g1v0029300_lc, lotjagi6g1v0152500, lotjagi1g1v0739400, lotjagi3g1v0508800

Coenzyme metabolism > biotin biosynthesis (5):
- lotjagi1g1v0254100
- lotjagi3g1v0099700
- lotjagi3g1v0535800
- lotjagi4g1v0159800
- lotjagi4g1v0298400

Coenzyme metabolism > pyridoxalphosphate biosynthesis (3):
lotjagi6g1v0317700, lotjagi3g1v0364100, lotjagi3g1v0210000

Coenzyme metabolism > prenylquinone biosynthesis (19):
- lotjagi4g1v0099100
- lotjagi2g1v0450000
- lotjagi4g1v0323000
- lotjagi5g1v0236600
- lotjagi5g1v0065700
- lotjagi2g1v0450300
- lotjagi5g1v0104700
- lotjagi1g1v0594000
- lotjagi1g1v0459100
- lotjagi3g1v0001800
- lotjagi5g1v0112700
- lotjagi4g1v0299500
- lotjagi2g1v0405700
- lotjagi1g1v0718100
- lotjagi5g1v0173600
- lotjagi2g1v0342800
- lotjagi5g1v0193900
- lotjagi3g1v0342800
- lotjagi3g1v0255700

Coenzyme metabolism > NAD/NADP biosynthesis (22):
- lotjagi4g1v0161200
- lotjagi4g1v0199700
- lotjagi1g1v0266100
- lotjagi3g1v0257000
- lotjagi3g1v0257800_lc
- lotjagi6g1v0024100
- lotjagi6g1v0142600
- lotjagi3g1v0304000
- lotjagi4g1v0438000
- lotjagi2g1v0061600
- lotjagi3g1v0536700
- lotjagi3g1v0025000_lc
- lotjagi1g1v0015800
- lotjagi2g1v0021600
- lotjagi4g1v0438100
- lotjagi2g1v0246300
- lotjagi1g1v0190800
- lotjagi4g1v0039800
- lotjagi4g1v0103900
- lotjagi1g1v0005100
- lotjagi4g1v0006000
- lotjagi1g1v0157200
